Aminoacyl-tRNA biosynthesis - Methylocystis hydrogenophila
KEGG pathway msc00970
Organism: Methylocystis hydrogenophila (Prokaryotes > Bacteria > Alphaproteobacteria > Methylocystis)
Derived from the reference map by orthology, which does not show that the pathway is active here.
Class: Genetic Information Processing > Translation

Reactions
L-Asparaginyl-tRNA(Asn) => L-Aspartyl-tRNA(Asn). L-Asparaginyl-tRNA(Asn) + L-Glutamate + Orthophosphate + ADP <=> L-Aspartyl-tRNA(Asn) + L-Glutamine + ATP + H2O (R04212, EC 6.3.5.6). Catalysed by aspartyl-tRNA(Asn)/glutamyl-tRNA(Gln) amidotransferase subunit A: gatA (BN69_3555); aspartyl-tRNA(Asn)/glutamyl-tRNA(Gln) amidotransferase subunit B: gatB (BN69_3558); aspartyl-tRNA(Asn)/glutamyl-tRNA(Gln) amidotransferase subunit C: gatC (BN69_3554).
Glutaminyl-tRNA => L-Glutamyl-tRNA(Gln). Glutaminyl-tRNA + L-Glutamate + Orthophosphate + ADP <=> L-Glutamyl-tRNA(Gln) + L-Glutamine + ATP + H2O (R03905, EC 6.3.5.7). Catalysed by aspartyl-tRNA(Asn)/glutamyl-tRNA(Gln) amidotransferase subunit A: gatA; aspartyl-tRNA(Asn)/glutamyl-tRNA(Gln) amidotransferase subunit B: gatB; aspartyl-tRNA(Asn)/glutamyl-tRNA(Gln) amidotransferase subunit C: gatC.
L-Glutamate => L-Glutamyl-tRNA(Glu). tRNA(Glu) + L-Glutamate + ATP <=> L-Glutamyl-tRNA(Glu) + Diphosphate + AMP (R05578, EC 6.1.1.17). Catalysed by glutamyl-tRNA synthetase: gltX1 (BN69_0036), gltX2 (BN69_1201).

Other genes on the map
tRNA-Ala (tRNA-Ala-1): tRNA-Ala [K14218]
tRNA-Ala (tRNA-Ala-2): tRNA-Ala [K14218]
tRNA-Ala (tRNA-Ala-3): tRNA-Ala [K14218]
tRNA-Arg (tRNA-Arg-1): tRNA-Arg [K14219]
tRNA-Arg (tRNA-Arg-2): tRNA-Arg [K14219]
tRNA-Arg (tRNA-Arg-3): tRNA-Arg [K14219]
tRNA-Arg (tRNA-Arg-4): tRNA-Arg [K14219]
tRNA-Arg (tRNA-Arg-5): tRNA-Arg [K14219]
tRNA-Asn: tRNA-Asn [K14220]
tRNA-Asp: tRNA-Asp [K14221]
tRNA-Cys: tRNA-Cys [K14222]
tRNA-Gln (tRNA-Gln-1): tRNA-Gln [K14223]
tRNA-Gln (tRNA-Gln-2): tRNA-Gln [K14223]
tRNA-Gln (tRNA-Gln-3): tRNA-Gln [K14223]
tRNA-Glu (tRNA-Glu-1): tRNA-Glu [K14224]
tRNA-Glu (tRNA-Glu-2): tRNA-Glu [K14224]
tRNA-Gly (tRNA-Gly-1): tRNA-Gly [K14225]
tRNA-Gly (tRNA-Gly-2): tRNA-Gly [K14225]
tRNA-Gly (tRNA-Gly-3): tRNA-Gly [K14225]
tRNA-His: tRNA-His [K14226]
tRNA-Ile: tRNA-Ile [K14227]
tRNA-Leu (tRNA-Leu-1): tRNA-Leu [K14228]
tRNA-Leu (tRNA-Leu-2): tRNA-Leu [K14228]
tRNA-Leu (tRNA-Leu-3): tRNA-Leu [K14228]
tRNA-Leu (tRNA-Leu-4): tRNA-Leu [K14228]
tRNA-Lys (tRNA-Lys-1): tRNA-Lys [K14229]
tRNA-Lys (tRNA-Lys-2): tRNA-Lys [K14229]
tRNA-Met (tRNA-Met-1): tRNA-Met [K14230]
tRNA-Met (tRNA-Met-2): tRNA-Met [K14230]
tRNA-Met (tRNA-Met-3): tRNA-Met [K14230]
tRNA-Phe: tRNA-Phe [K14231]
tRNA-Pro (tRNA-Pro-1): tRNA-Pro [K14232]
tRNA-Pro (tRNA-Pro-2): tRNA-Pro [K14232]
tRNA-Pro (tRNA-Pro-3): tRNA-Pro [K14232]
tRNA-Pro (tRNA-Pro-4): tRNA-Pro [K14232]
tRNA-Ser (tRNA-Ser-1): tRNA-Ser [K14233]
tRNA-Ser (tRNA-Ser-2): tRNA-Ser [K14233]
tRNA-Ser (tRNA-Ser-3): tRNA-Ser [K14233]
tRNA-Ser (tRNA-Ser-4): tRNA-Ser [K14233]
tRNA-Thr (tRNA-Thr-1): tRNA-Thr [K14234]
tRNA-Thr (tRNA-Thr-2): tRNA-Thr [K14234]
tRNA-Thr (tRNA-Thr-3): tRNA-Thr [K14234]
tRNA-Trp: tRNA-Trp [K14235]
tRNA-Tyr: tRNA-Tyr [K14236]
tRNA-Val (tRNA-Val-1): tRNA-Val [K14237]
tRNA-Val (tRNA-Val-2): tRNA-Val [K14237]
tRNA-Val (tRNA-Val-3): tRNA-Val [K14237]
